# Phytohormone action > strigolactone > biosynthesis > carotenoid cleavage dioxygenase (CCD8)

Organism: Brassica rapa
Source: MapMan bin assignment (PLAZA 5.0)

Genes assigned to this bin (1):
- BraA01t00521Z

Identifier: 11.9.1.3
Parent bin: Phytohormone action > strigolactone > biosynthesis
